A KEGG organism pathway
Organism: Antennarius striatus (striated frogfish) (Eukaryotes > Animals > Fishes > other Teleostei)
The steps and any description are KEGG's general ones. This genome's genes are matched to them by orthology.

Reaction sequence 1
Step 1: Acetyl-CoA <=> Acetoacetyl-CoA. 2 Acetyl-CoA <=> CoA + Acetoacetyl-CoA (R00238, EC 2.3.1.9). Catalysed by acetyl-CoA C-acetyltransferase: acat1 (137606167), acat2 (137613593).
Step 2: Acetoacetyl-CoA + Acetyl-CoA => (S)-3-Hydroxy-3-methylglutaryl-CoA. (S)-3-Hydroxy-3-methylglutaryl-CoA + CoA <=> Acetyl-CoA + H2O + Acetoacetyl-CoA (R01978, EC 2.3.3.10). Catalysed by hydroxymethylglutaryl-CoA synthase: hmgcs1 (137608408).
Step 3: (S)-3-Hydroxy-3-methylglutaryl-CoA => (R)-Mevalonate. (R)-Mevalonate + CoA + 2 NADP+ <=> (S)-3-Hydroxy-3-methylglutaryl-CoA + 2 NADPH + 2 H+ (R02082, EC 1.1.1.34). Catalysed by hydroxymethylglutaryl-CoA reductase (NADPH): 137592466, 137608559.
Step 4: (R)-Mevalonate => (R)-5-Phosphomevalonate. ATP + (R)-Mevalonate <=> ADP + (R)-5-Phosphomevalonate (R02245, EC 2.7.1.36). Catalysed by mevalonate kinase: mvk (137592429).
Step 5: (R)-5-Phosphomevalonate => (R)-5-Diphosphomevalonate. ATP + (R)-5-Phosphomevalonate <=> ADP + (R)-5-Diphosphomevalonate (R03245, EC 2.7.4.2). Catalysed by phosphomevalonate kinase: 137600965.
Step 6: (R)-5-Diphosphomevalonate => Isopentenyl diphosphate. ATP + (R)-5-Diphosphomevalonate <=> ADP + Orthophosphate + Isopentenyl diphosphate + CO2 (R01121, EC 4.1.1.33). Catalysed by diphosphomevalonate decarboxylase: mvda (137596926).
Step 7: Isopentenyl diphosphate <=> Dimethylallyl diphosphate (R01123, EC 5.3.3.2). Catalysed by isopentenyl-diphosphate Delta-isomerase: idi1 (137614208).

Reaction sequence 2
Step 1: Dimethylallyl diphosphate + Isopentenyl diphosphate => Geranyl diphosphate. Dimethylallyl diphosphate + Isopentenyl diphosphate <=> Diphosphate + Geranyl diphosphate (R01658, EC 2.5.1.1). Catalysed by farnesyl diphosphate synthase: fdps (137601576); geranylgeranyl diphosphate synthase, type III: ggps1 (137604248).
Step 2: Geranyl diphosphate + Isopentenyl diphosphate => trans,trans-Farnesyl diphosphate. Geranyl diphosphate + Isopentenyl diphosphate <=> Diphosphate + trans,trans-Farnesyl diphosphate (R02003, EC 2.5.1.10). Catalysed by farnesyl diphosphate synthase: fdps; geranylgeranyl diphosphate synthase, type III: ggps1.
Step 3: trans,trans-Farnesyl diphosphate + Isopentenyl diphosphate => Geranylgeranyl diphosphate. trans,trans-Farnesyl diphosphate + Isopentenyl diphosphate <=> Diphosphate + Geranylgeranyl diphosphate (R02061, EC 2.5.1.29). Catalysed by geranylgeranyl diphosphate synthase, type III: ggps1.

Further reactions
- trans,trans-Farnesyl diphosphate => ditrans,polycis-Polyprenyl diphosphate. trans,trans-Farnesyl diphosphate + n Isopentenyl diphosphate <=> ditrans,polycis-Polyprenyl diphosphate + n Diphosphate (R05556, EC 2.5.1.87). Catalysed by ditrans,polycis-polyprenyl diphosphate synthase: dhdds (137602013); dehydrodolichyl diphosphate syntase complex subunit NUS1: nus1 (137613818).
- trans,trans-Farnesyl diphosphate => all-trans-Decaprenyl diphosphate. trans,trans-Farnesyl diphosphate + 7 Isopentenyl diphosphate <=> all-trans-Decaprenyl diphosphate + 7 Diphosphate (R09249, EC 2.5.1.91). Catalysed by decaprenyl-diphosphate synthase subunit 1: pdss1 (137614049); decaprenyl-diphosphate synthase subunit 2: pdss2 (137611025).
- trans,trans-Farnesyl diphosphate => S-Farnesyl protein. trans,trans-Farnesyl diphosphate + Protein-cysteine <=> S-Farnesyl protein + Diphosphate (R09844, EC 2.5.1.58). Catalysed by protein farnesyltransferase subunit beta: fntb (137613289); protein farnesyltransferase/geranylgeranyltransferase type-1 subunit alpha: fnta (137603035).
- S-Farnesyl protein => Protein C-terminal S-farnesyl-L-cysteine. S-Farnesyl protein + H2O <=> Protein C-terminal S-farnesyl-L-cysteine + Peptide (R09845, EC 3.4.24.84). Catalysed by STE24 endopeptidase: zmpste24 (137610750); intramembrane prenyl-peptidase: rce1a (137590776).
- Protein C-terminal S-farnesyl-L-cysteine => Protein C-terminal S-farnesyl-L-cysteine methyl ester. S-Adenosyl-L-methionine + Protein C-terminal S-farnesyl-L-cysteine <=> S-Adenosyl-L-homocysteine + Protein C-terminal S-farnesyl-L-cysteine methyl ester (R04496, EC 2.1.1.100). Catalysed by protein-S-isoprenylcysteine O-methyltransferase: icmt (137605695).
- Farnesylcysteine => 2-trans,6-trans-Farnesal. Farnesylcysteine + Oxygen + H2O <=> 2-trans,6-trans-Farnesal + L-Cysteine + Hydrogen peroxide (R09562, EC 1.8.3.5, 1.8.3.6). Catalysed by prenylcysteine oxidase / farnesylcysteine lyase: 137606703, pcyox1 (137608398).

Name of this pathway: Terpenoid backbone biosynthesis - Antennarius striatus (striated frogfish)
KEGG pathway astr00900
Class: Metabolism > Metabolism of terpenoids and polyketides

Modules complete in this genome
- C10-C20 isoprenoid biosynthesis, non-plant eukaryotes (M00367)
- C5 isoprenoid biosynthesis, mevalonate pathway (M00095)
